A KEGG organism pathway
Organism: Mycoplasmopsis pullorum (Prokaryotes > Bacteria > Mycoplasmatota > Mycoplasmopsis)
Genes are placed on KEGG's reference pathway by orthology. The organism may not use every step.
Only part of this genome's gene assignments is listed here.

[Genes]
  BLA55_02365: PolC-type DNA polymerase III [K03763; EC 2.7.7.7]

This pathway is DNA replication - Mycoplasmopsis pullorum.
KEGG pathway mpul03030
Class: Genetic Information Processing > Replication and repair
